L-cysteine biosynthesis in Allium cepa

Class: Amino-acid biosynthesis. Proteins placed by automatic annotation (unreviewed entries).

Other members. Genes: Q9SDP2
